MapMan bin: Protein biosynthesis > aminoacyl-tRNA synthetase activities > phenylalanine-tRNA ligase heterodimer > subunit beta
Species: Arabidopsis thaliana
Database: MapMan bin assignment (MapMan store resource 532)
Identifier: 17.2.16.2
Parent bin: Protein biosynthesis > aminoacyl-tRNA synthetase activities > phenylalanine-tRNA ligase heterodimer

Genes assigned to this bin (1):
- AT1G72550 (tRNA synthetase beta subunit family protein)
